L-histidine biosynthesis in Bifidobacterium tibiigranuli

Class: Amino-acid biosynthesis. Proteins placed by automatic annotation (unreviewed entries).

Sub-pathway: L-histidine from 5-phospho-alpha-D-ribose 1-diphosphate
Step 1 of 9: ATP phosphoribosyltransferase (EC 2.4.2.17). Genes: hisG (DDE84_10660, A0A5N6S0G5)
  1-(5-phospho-beta-D-ribosyl)-ATP + diphosphate = 5-phospho-alpha-D-ribose 1-diphosphate + ATP [RHEA:18473]
Step 2 of 9: phosphoribosyl-ATP diphosphatase (EC 3.6.1.31). Genes: hisE (DDE84_10655, A0A5N6RWF5)
  1-(5-phospho-beta-D-ribosyl)-ATP + H2O = 1-(5-phospho-beta-D-ribosyl)-5'-AMP + diphosphate + H(+) [RHEA:22828]
Step 3 of 9: phosphoribosyl-AMP cyclohydrolase (EC 3.5.4.19); phosphoribosyl-ATP diphosphatase (EC 3.6.1.31). Genes: hisI (DDE84_10625, A0A5N6RZ41)
  1-(5-phospho-beta-D-ribosyl)-5'-AMP + H2O = 1-(5-phospho-beta-D-ribosyl)-5-[(5-phospho-beta-D-ribosylamino)methylideneamino]imidazole-4-carboxamide [RHEA:20049]
  1-(5-phospho-beta-D-ribosyl)-ATP + H2O = 1-(5-phospho-beta-D-ribosyl)-5'-AMP + diphosphate + H(+) [RHEA:22828]
Step 4 of 9: 1-(5-phosphoribosyl)-5-[(5-phosphoribosylamino)methylideneamino]imidazole-4-carboxamide isomerase (EC 5.3.1.16). Genes: hisA (DDE84_05455, A0A5N6S5E2)
  1-(5-phospho-beta-D-ribosyl)-5-[(5-phospho-beta-D-ribosylamino)methylideneamino]imidazole-4-carboxamide = 5-[(5-phospho-1-deoxy-D-ribulos-1-ylimino)methylamino]-1-(5-phospho-beta-D-ribosyl)imidazole-4-carboxamide [RHEA:15469]
Step 5 of 9: imidazole glycerol-phosphate synthase (EC 4.3.2.10). Genes: hisF (DDE84_10620, A0A5N6RWF1)
  5-[(5-phospho-1-deoxy-D-ribulos-1-ylimino)methylamino]-1-(5-phospho-beta-D-ribosyl)imidazole-4-carboxamide + L-glutamine = D-erythro-1-(imidazol-4-yl)glycerol 3-phosphate + 5-amino-1-(5-phospho-beta-D-ribosyl)imidazole-4-carboxamide + L-glutamate + H(+) [RHEA:24793]
Step 5 of 9: imidazole glycerol-phosphate synthase (EC 4.3.2.10); glutaminase (EC 3.5.1.2). Genes: hisH (DDE84_05460, A0A5N6S4L7)
  5-[(5-phospho-1-deoxy-D-ribulos-1-ylimino)methylamino]-1-(5-phospho-beta-D-ribosyl)imidazole-4-carboxamide + L-glutamine = D-erythro-1-(imidazol-4-yl)glycerol 3-phosphate + 5-amino-1-(5-phospho-beta-D-ribosyl)imidazole-4-carboxamide + L-glutamate + H(+) [RHEA:24793]
  L-glutamine + H2O = L-glutamate + NH4(+) [RHEA:15889]
Step 6 of 9: imidazoleglycerol-phosphate dehydratase (EC 4.2.1.19). Genes: hisB (DDE84_05470, A0A5N6S463)
  D-erythro-1-(imidazol-4-yl)glycerol 3-phosphate = 3-(imidazol-4-yl)-2-oxopropyl phosphate + H2O [RHEA:11040]
Step 7 of 9: histidinol-phosphate transaminase (EC 2.6.1.9). Genes: hisC (DDE84_05475, A0A5N6S1P2), hisC (DDE84_03040, A0A5N6S3X8)
  L-histidinol phosphate + 2-oxoglutarate = 3-(imidazol-4-yl)-2-oxopropyl phosphate + L-glutamate [RHEA:23744]
Step 9 of 9: histidinol dehydrogenase (EC 1.1.1.23). Genes: hisD (DDE84_05480, A0A5N6S3H5)
  L-histidinol + 2 NAD(+) + H2O = L-histidine + 2 NADH + 3 H(+) [RHEA:20641]
